Pathway: Alanine, aspartate and glutamate metabolism - Dolichospermum heterosporum
KEGG pathway dht00250
Organism: Dolichospermum heterosporum (Prokaryotes > Bacteria > Cyanobacteriota > Dolichospermum)
Genes are placed on KEGG's reference pathway by orthology. The organism may not use every step.
Only part of this genome's gene assignments is listed here.
Class: Metabolism > Amino acid metabolism

## Reactions
  Succinate semialdehyde => Succinate. Succinate semialdehyde + NAD+ + H2O <=> Succinate + NADH + H+ (R00713, EC 1.2.1.16). Catalysed by succinate-semialdehyde dehydrogenase / glutarate-semialdehyde dehydrogenase: NG743_15445.
  Succinate semialdehyde => Succinate. Succinate semialdehyde + NADP+ + H2O <=> Succinate + NADPH + H+ (R00714, EC 1.2.1.16, 1.2.1.79). Catalysed by succinate-semialdehyde dehydrogenase / glutarate-semialdehyde dehydrogenase: NG743_15445.
  L-Glutamate => L-Glutamine. ATP + L-Glutamate + Ammonia <=> ADP + Orthophosphate + L-Glutamine (R00253, EC 6.3.1.2). Catalysed by glutamine synthetase: glnA (NG743_06140).
  L-Glutamine => Ammonia + L-Glutamate. L-Glutamine + H2O <=> L-Glutamate + Ammonia (R00256, EC 3.5.1.2, 6.3.5.5). Catalysed by glutaminase: NG743_23965; carbamoyl-phosphate synthase large subunit: carB (NG743_02795); carbamoyl-phosphate synthase small subunit: carA (NG743_24410); phosphoribosylformylglycinamidine synthase subunit PurQ / glutaminase: purQ (NG743_21000).
  L-Glutamine => Carbamoyl phosphate. 2 ATP + L-Glutamine + HCO3- + H2O <=> 2 ADP + Orthophosphate + L-Glutamate + Carbamoyl phosphate (R00575, EC 6.3.5.5). Catalysed by carbamoyl-phosphate synthase large subunit: carB; carbamoyl-phosphate synthase small subunit: carA.
  L-Glutamine => D-Glucosamine 6-phosphate. L-Glutamine + D-Fructose 6-phosphate <=> L-Glutamate + D-Glucosamine 6-phosphate (R00768, EC 2.6.1.16). Catalysed by glutamine---fructose-6-phosphate transaminase (isomerizing): glmS (NG743_17285).
  L-Glutamine => 5-Phosphoribosylamine. 5-Phosphoribosylamine + Diphosphate + L-Glutamate <=> L-Glutamine + 5-Phospho-alpha-D-ribose 1-diphosphate + H2O (R01072, EC 2.4.2.14). Catalysed by amidophosphoribosyltransferase: purF (NG743_02100).
  (S)-1-Pyrroline-5-carboxylate <=> L-Glutamate. (S)-1-Pyrroline-5-carboxylate + NAD+ + 2 H2O <=> L-Glutamate + NADH + H+ (R00707, EC 1.2.1.88). Catalysed by RHH-type transcriptional regulator, proline utilization regulon repressor / proline dehydrogenase / delta 1-pyrroline-5-carboxylate dehydrogenase: pruA (NG743_04560).
  (S)-1-Pyrroline-5-carboxylate <=> L-Glutamate. (S)-1-Pyrroline-5-carboxylate + NADP+ + 2 H2O <=> L-Glutamate + NADPH + H+ (R00708, EC 1.2.1.88). Catalysed by RHH-type transcriptional regulator, proline utilization regulon repressor / proline dehydrogenase / delta 1-pyrroline-5-carboxylate dehydrogenase: pruA.
  Pyruvate => L-Alanine. L-Alanine + NAD+ + H2O <=> Pyruvate + Ammonia + NADH + H+ (R00396, EC 1.4.1.1). Catalysed by alanine dehydrogenase: ald (NG743_20495).
  L-Aspartate <=> Oxaloacetate. L-Aspartate + 2-Oxoglutarate <=> Oxaloacetate + L-Glutamate (R00355, EC 2.6.1.1). Catalysed by aspartate aminotransferase: NG743_26380.
  L-Aspartate => Oxaloacetate. L-Aspartate + H2O + Oxygen <=> Oxaloacetate + Ammonia + Hydrogen peroxide (R00357, EC 1.4.3.16). Catalysed by L-aspartate oxidase: nadB (NG743_05095).
  L-Asparagine => L-Aspartate. L-Asparagine + H2O <=> L-Aspartate + Ammonia (R00485, EC 3.5.1.1). Catalysed by L-asparaginase / beta-aspartyl-peptidase: NG743_15110.
  N-Acetyl-L-aspartate => L-Aspartate. N-Acetyl-L-aspartate + H2O <=> Acetate + L-Aspartate (R00488, EC 3.5.1.15). Catalysed by aspartoacylase: NG743_11965.
  L-Aspartate <=> L-Asparagine. ATP + L-Aspartate + L-Glutamine + H2O <=> AMP + Diphosphate + L-Asparagine + L-Glutamate (R00578, EC 6.3.5.4). Catalysed by asparagine synthase (glutamine-hydrolysing): asnB (NG743_14075).
  N6-(1,2-Dicarboxyethyl)-AMP => Fumarate. N6-(1,2-Dicarboxyethyl)-AMP <=> Fumarate + AMP (R01083, EC 4.3.2.2). Catalysed by adenylosuccinate lyase: purB (NG743_09900).
  N-(L-Arginino)succinate => Fumarate. N-(L-Arginino)succinate <=> Fumarate + L-Arginine (R01086, EC 4.3.2.1). Catalysed by argininosuccinate lyase: argH (NG743_24855).
